One subsystem of Gut microbiome atlas model msp_0780, a genome-scale metabolic model of unclassified Lachnoclostridium (metagenomic species pangenome msp_0780): 6 reactions.
The model file names no subsystems; reactions are grouped by the subsystem or pathway that their identifiers have in BiGG, VMH, KEGG or MetaCyc, so a group may be only a fragment of its pathway.

reaction | equation | compartment | EC | gene rule | PMID
butyraldehyde:NAD+ oxidoreductase (CoA-acetylating) | NAD + CoA + Butanal => NADH + H+ + Butyryl-CoA | cytosol | 1.2.1.10, 1.2.1.57 | - | -
4-Hydroxybutanoate:NAD+ oxidoreductase | NADH + H+ + 4-Oxobutanoate => NAD + 4-Hydroxybutanoate | cytosol | 1.1.1.61 | - | -
acetyl-CoA: 4-hydroxybutanoate CoA transferase | Acetyl-CoA + 4-Hydroxybutanoate <=> Acetate + 4-Hydroxybutyryl-CoA | cytosol | 2.8.3.- | - | -
4-hydroxybutyryl-CoA dehydratase | 4-Hydroxybutyryl-CoA <=> H2O + 3-Butenoyl-CoA | cytosol | 4.2.1.120 | - | -
Vinylacetyl-CoA delta3-delta2-isomerase | 3-Butenoyl-CoA <=> Crotonyl-CoA | cytosol | 5.3.3.3 | - | -
Acetoin:NAD+ oxidoreductase | NADH + H+ + DTYL => NAD + ACTN | cytosol | 1.1.1.5, 1.1.1.4 | - | -

Subsystem: Butanoate metabolism